A KEGG organism pathway
Organism: Burkholderia stagnalis (Prokaryotes > Bacteria > Betaproteobacteria > Burkholderia)
The steps and any description are KEGG's general ones. This genome's genes are matched to them by orthology.

Reaction sequence 1:
1) L-Glutamate => L-Glutamyl-tRNA(Glu). tRNA(Glu) + L-Glutamate + ATP <=> L-Glutamyl-tRNA(Glu) + Diphosphate + AMP (R05578, EC 6.1.1.17). Catalysed by glutamyl-tRNA synthetase: WT74_10745.
2) L-Glutamyl-tRNA(Glu) => (S)-4-Amino-5-oxopentanoate. L-Glutamyl-tRNA(Glu) + NADPH + H+ <=> (S)-4-Amino-5-oxopentanoate + tRNA(Glu) + NADP+ (R04109, EC 1.2.1.70). Catalysed by glutamyl-tRNA reductase: WT74_02440.
3) (S)-4-Amino-5-oxopentanoate => 5-Aminolevulinate. 5-Aminolevulinate <=> (S)-4-Amino-5-oxopentanoate (R02272, EC 5.4.3.8). Catalysed by glutamate-1-semialdehyde 2,1-aminomutase: WT74_04665, WT74_32635.
4) 5-Aminolevulinate => Porphobilinogen. 2 5-Aminolevulinate <=> Porphobilinogen + 2 H2O (R00036, EC 4.2.1.24). Catalysed by porphobilinogen synthase: WT74_01875.
5) Porphobilinogen => Hydroxymethylbilane. 4 Porphobilinogen + H2O <=> Hydroxymethylbilane + 4 Ammonia (R00084, EC 2.5.1.61). Catalysed by hydroxymethylbilane synthase: WT74_12975.
6) Hydroxymethylbilane => Uroporphyrinogen III. Hydroxymethylbilane <=> Uroporphyrinogen III + H2O (R03165, EC 4.2.1.75). Catalysed by uroporphyrinogen III methyltransferase / synthase: WT74_12970.
7) Uroporphyrinogen III => Coproporphyrinogen III. Uroporphyrinogen III <=> Coproporphyrinogen III + 4 CO2 (R03197, EC 4.1.1.37). Catalysed by uroporphyrinogen decarboxylase: WT74_00690.
8) Coproporphyrinogen III => Protoporphyrinogen IX. Coproporphyrinogen III + Oxygen <=> Protoporphyrinogen IX + 2 CO2 + 2 H2O (R03220, EC 1.3.3.3). Catalysed by coproporphyrinogen III oxidase: WT74_12140. Alternatively: Coproporphyrinogen III + 2 S-Adenosyl-L-methionine <=> Protoporphyrinogen IX + 2 CO2 + 2 L-Methionine + 2 5'-Deoxyadenosine (R06895, EC 1.3.98.3). Catalysed by oxygen-independent coproporphyrinogen III oxidase: WT74_04495.
9) Protoporphyrinogen IX => Protoporphyrin. Protoporphyrinogen IX + 3 Acceptor <=> Protoporphyrin + 3 Reduced acceptor (R12605, EC 1.3.99.-). Catalysed by protoporphyrinogen IX oxidase: WT74_03235, WT74_31730.
10) Protoporphyrin => Heme. Protoporphyrin + Fe2+ <=> Heme + 2 H+ (R00310, EC 4.98.1.1). Catalysed by protoporphyrin/coproporphyrin ferrochelatase: WT74_03640.

Reaction sequence 2:
1) Cob(II)yrinate a,c diamide => Adenosyl cobyrinate a,c diamide. 2 ATP + 2 Cob(II)yrinate a,c diamide + [Reduced NADPH---hemoprotein reductase] <=> 2 Triphosphate + 2 Adenosyl cobyrinate a,c diamide + [Oxidized NADPH---hemoprotein reductase] (R12184, EC 2.5.1.17). Catalysed by cob(I)alamin adenosyltransferase: WT74_03585; cob(I)alamin adenosyltransferase: WT74_08525.
2) Adenosyl cobyrinate a,c diamide => Adenosyl cobyrinate hexaamide. Adenosyl cobyrinate a,c diamide + 4 L-Glutamine + 4 ATP + 4 H2O <=> Adenosyl cobyrinate hexaamide + 4 L-Glutamate + 4 Orthophosphate + 4 ADP (R05225, EC 6.3.5.10). Catalysed by adenosylcobyric acid synthase: WT74_13100.
3) Adenosyl cobyrinate hexaamide => Adenosyl cobinamide. ATP + Adenosyl cobyrinate hexaamide + (R)-1-Aminopropan-2-ol <=> ADP + Orthophosphate + Adenosyl cobinamide (R07302, EC 6.3.1.10). Catalysed by cobalamin biosynthesis protein CobC: WT74_13115; adenosylcobinamide-phosphate synthase: WT74_05365, WT74_13110.
4) Adenosyl cobinamide => Adenosyl cobinamide phosphate. Adenosyl cobinamide + ATP <=> Adenosyl cobinamide phosphate + ADP (R05221, EC 2.7.1.156). Catalysed by adenosylcobinamide kinase / adenosylcobinamide-phosphate guanylyltransferase: WT74_13105. Alternatively: Adenosyl cobinamide + GTP <=> Adenosyl cobinamide phosphate + GDP (R06558, EC 2.7.1.156). Catalysed by adenosylcobinamide kinase / adenosylcobinamide-phosphate guanylyltransferase: WT74_13105.
Alternative to steps 3-4: Adenosyl cobyrinate hexaamide => Adenosyl cobinamide phosphate. Adenosyl cobyrinate hexaamide + D-1-Aminopropan-2-ol O-phosphate + ATP <=> Adenosyl cobinamide phosphate + ADP + Orthophosphate (R06529, EC 6.3.1.10). Catalysed by cobalamin biosynthesis protein CobC: WT74_13115; adenosylcobinamide-phosphate synthase: WT74_05365, WT74_13110.
5) Adenosyl cobinamide phosphate => Adenosine-GDP-cobinamide. Adenosyl cobinamide phosphate + GTP <=> Adenosine-GDP-cobinamide + Diphosphate (R05222, EC 2.7.7.62). Catalysed by adenosylcobinamide kinase / adenosylcobinamide-phosphate guanylyltransferase: WT74_13105.
6) New starting compound: Dimethylbenzimidazole => N1-(5-Phospho-alpha-D-ribosyl)-5,6-dimethylbenzimidazole. Nicotinate D-ribonucleotide + Dimethylbenzimidazole <=> Nicotinate + N1-(5-Phospho-alpha-D-ribosyl)-5,6-dimethylbenzimidazole + H+ (R04148, EC 2.4.2.21). Catalysed by nicotinate-nucleotide--dimethylbenzimidazole phosphoribosyltransferase: WT74_13135.
7) N1-(5-Phospho-alpha-D-ribosyl)-5,6-dimethylbenzimidazole => alpha-Ribazole. N1-(5-Phospho-alpha-D-ribosyl)-5,6-dimethylbenzimidazole + H2O <=> alpha-Ribazole + Orthophosphate (R04594, EC 3.1.3.73). Catalysed by alpha-ribazole phosphatase: WT74_13125.
8) Adenosine-GDP-cobinamide + alpha-Ribazole => Cobamide coenzyme. Cobamide coenzyme + GMP <=> Adenosine-GDP-cobinamide + alpha-Ribazole (R05223, EC 2.7.8.26). Catalysed by adenosylcobinamide-GDP ribazoletransferase: WT74_13130.

Reaction sequence 3 (genes listed for only part of it):
1) Uroporphyrinogen III => Precorrin 2. 2 S-Adenosyl-L-methionine + Uroporphyrinogen III <=> 2 S-Adenosyl-L-homocysteine + Precorrin 2 (R03194, EC 2.1.1.107). Catalysed by uroporphyrin-III C-methyltransferase: WT74_08535, WT74_13225, WT74_27540; uroporphyrinogen III methyltransferase / synthase: WT74_12970.
2) Precorrin 2 => Sirohydrochlorin. Reaction R03947. No gene is listed for this step.
3) Sirohydrochlorin => Cobalt-sirohydrochlorin. Sirohydrochlorin + Cobalt ion <=> Cobalt-sirohydrochlorin + 2 H+ (R05807, EC 4.99.1.3). Catalysed by sirohydrochlorin cobaltochelatase: WT74_13220.
4) Cobalt-sirohydrochlorin => Cobalt-factor III. Cobalt-sirohydrochlorin + S-Adenosyl-L-methionine <=> Cobalt-factor III + S-Adenosyl-L-homocysteine (R05808, EC 2.1.1.151). Catalysed by precorrin-2/cobalt-factor-2 C20-methyltransferase: WT74_08610.
5) Cobalt-factor III => Cobalt-precorrin 4. S-Adenosyl-L-methionine + Cobalt-factor III + Reduced acceptor <=> S-Adenosyl-L-homocysteine + Cobalt-precorrin 4 + Acceptor (R11580, EC 2.1.1.272). Catalysed by cobalt-precorrin 5A hydrolase / cobalt-factor III methyltransferase / precorrin-3B C17-methyltransferase: WT74_08605.
6) Cobalt-precorrin 4 => Cobalt-precorrin 5A. Cobalt-precorrin 4 + S-Adenosyl-L-methionine <=> Cobalt-precorrin 5A + S-Adenosyl-L-homocysteine (R05810, EC 2.1.1.271). Catalysed by precorrin-4/cobalt-precorrin-4 C11-methyltransferase: WT74_08640.
7) Cobalt-precorrin 5A => Cobalt-precorrin 5B. Cobalt-precorrin 5A + H2O <=> Cobalt-precorrin 5B + Acetaldehyde (R07772, EC 3.7.1.12). Catalysed by cobalt-precorrin 5A hydrolase: WT74_08530; cobalt-precorrin 5A hydrolase / cobalt-factor III methyltransferase / precorrin-3B C17-methyltransferase: WT74_08605.
8) Cobalt-precorrin 5B => Cobalt-precorrin 6. Cobalt-precorrin 5B + S-Adenosyl-L-methionine <=> Cobalt-precorrin 6 + S-Adenosyl-L-homocysteine (R07773, EC 2.1.1.195). Catalysed by cobalt-precorrin-5B (C1)-methyltransferase: WT74_08630.
9) Cobalt-precorrin 6 => Cobalt-dihydro-precorrin 6. Cobalt-precorrin 6 + NADH + H+ <=> Cobalt-dihydro-precorrin 6 + NAD+ (R05812, EC 1.3.1.106). Catalysed by precorrin-6A/cobalt-precorrin-6A reductase: WT74_08635.
10) Cobalt-dihydro-precorrin 6 => Cobalt-precorrin 7. Cobalt-dihydro-precorrin 6 + S-Adenosyl-L-methionine <=> Cobalt-precorrin 7 + S-Adenosyl-L-homocysteine + CO2 (R07774, EC 2.1.1.196). Catalysed by precorrin-6B C5,15-methyltransferase / cobalt-precorrin-6B C5,C15-methyltransferase: WT74_08625.
11) Cobalt-precorrin 7 => Cobalt-precorrin 8. Cobalt-precorrin 7 + S-Adenosyl-L-methionine <=> Cobalt-precorrin 8 + S-Adenosyl-L-homocysteine (R07775, EC 2.1.1.289). Catalysed by precorrin-6B C5,15-methyltransferase / cobalt-precorrin-6B C5,C15-methyltransferase: WT74_08625.
12) Cobalt-precorrin 8 <=> Cobyrinate (R05814, EC 5.4.99.60). Catalysed by precorrin-8X/cobalt-precorrin-8 methylmutase: WT74_08615.
13) Cobyrinate => Cob(II)yrinate a,c diamide. Cobyrinate + 2 L-Glutamine + 2 ATP + 2 H2O <=> Cob(II)yrinate a,c diamide + 2 L-Glutamate + 2 ADP + 2 Orthophosphate (R05815, EC 6.3.5.11). Catalysed by cobyrinic acid a,c-diamide synthase: WT74_08520.

Reaction sequence 4 (genes listed for only part of it):
1) Uroporphyrinogen III => Precorrin 2. Reaction R03194 (WT74_08535, WT74_13225, WT74_27540, WT74_12970), as in step 1 of reaction sequence 3.
2) Precorrin 2 => Precorrin 3A. S-Adenosyl-L-methionine + Precorrin 2 <=> S-Adenosyl-L-homocysteine + Precorrin 3A + H+ (R03948, EC 2.1.1.130). Catalysed by precorrin-2/cobalt-factor-2 C20-methyltransferase: WT74_08610.
3) Precorrin 3A => Precorrin 3B. Precorrin 3A + Oxygen + NADH + H+ <=> Precorrin 3B + NAD+ + H2O (R05217, EC 1.14.13.83). Catalysed by precorrin-3B synthase: WT74_08620.
4) Precorrin 3B => Precorrin 4. S-Adenosyl-L-methionine + Precorrin 3B <=> S-Adenosyl-L-homocysteine + Precorrin 4 (R05180, EC 2.1.1.131). Catalysed by cobalt-precorrin 5A hydrolase / cobalt-factor III methyltransferase / precorrin-3B C17-methyltransferase: WT74_08605.
5) Precorrin 4 => Precorrin 5. S-Adenosyl-L-methionine + Precorrin 4 <=> S-Adenosyl-L-homocysteine + Precorrin 5 (R05181, EC 2.1.1.133). Catalysed by precorrin-4/cobalt-precorrin-4 C11-methyltransferase: WT74_08640.
6) Precorrin 5 => Precorrin 6X. Reaction R05219. No gene is listed for this step.
7) Precorrin 6X => Precorrin 6Y. Precorrin 6Y + NADP+ <=> Precorrin 6X + NADPH + H+ (R05150, EC 1.3.1.54). Catalysed by precorrin-6A/cobalt-precorrin-6A reductase: WT74_08635.
8) Precorrin 6Y => Precorrin 8X. 2 S-Adenosyl-L-methionine + Precorrin 6Y <=> 2 S-Adenosyl-L-homocysteine + Precorrin 8X + CO2 (R05149, EC 2.1.1.132). Catalysed by precorrin-6B C5,15-methyltransferase / cobalt-precorrin-6B C5,C15-methyltransferase: WT74_08625.
9) Precorrin 8X <=> Hydrogenobyrinate (R05177, EC 5.4.99.61). Catalysed by precorrin-8X/cobalt-precorrin-8 methylmutase: WT74_08615.
10) Hydrogenobyrinate => Hydrogenobyrinate a,c diamide. Hydrogenobyrinate + 2 L-Glutamine + 2 ATP + 2 H2O <=> Hydrogenobyrinate a,c diamide + 2 Orthophosphate + 2 L-Glutamate + 2 ADP (R05224, EC 6.3.5.9). Catalysed by cobyrinic acid a,c-diamide synthase: WT74_08520.
11) Hydrogenobyrinate a,c diamide => Cob(II)yrinate a,c diamide. Hydrogenobyrinate a,c diamide + Cobalt ion + ATP + H2O <=> Cob(II)yrinate a,c diamide + Orthophosphate + ADP + H+ (R05227, EC 6.6.1.2). Catalysed by cobaltochelatase CobN: WT74_08550.

Further reactions:
Coproporphyrin III => Fe-coproporphyrin III. Fe-coproporphyrin III + 2 H+ <=> Coproporphyrin III + Fe2+ (R11329, EC 4.99.1.9). Catalysed by protoporphyrin/coproporphyrin ferrochelatase: WT74_03640.
Glycine => 5-Aminolevulinate. Succinyl-CoA + Glycine <=> 5-Aminolevulinate + CoA + CO2 (R00830, EC 2.3.1.37). Catalysed by 5-aminolevulinate synthase: WT74_19715.
Cob(I)yrinate a,c diamide => Adenosyl cobyrinate a,c diamide. Cob(I)yrinate a,c diamide + ATP <=> Adenosyl cobyrinate a,c diamide + Triphosphate (R05220, EC 2.5.1.17). Catalysed by cob(I)alamin adenosyltransferase: WT74_03585; cob(I)alamin adenosyltransferase: WT74_08525.
Uroporphyrinogen I => Coproporphyrinogen I. Uroporphyrinogen I <=> Coproporphyrinogen I + 4 CO2 (R04972, EC 4.1.1.37). Catalysed by uroporphyrinogen decarboxylase: WT74_00690.
Protoporphyrin => Magnesium protoporphyrin. ATP + Protoporphyrin + Magnesium cation + H2O <=> ADP + Orthophosphate + Magnesium protoporphyrin + 2 H+ (R03877, EC 6.6.1.1). Catalysed by magnesium chelatase subunit I: WT74_08555.
Fe2+ => Fe3+. Oxygen + 4 Fe2+ + 4 H+ <=> 4 Fe3+ + 2 H2O (R00078, EC 1.16.3.1). Catalysed by bacterioferritin: WT74_11600, WT74_17650.
Heme => Heme O. Heme + H2O + trans,trans-Farnesyl diphosphate <=> Heme O + Diphosphate (R07411, EC 2.5.1.141). Catalysed by heme o synthase: WT74_15030.
Heme O => Heme A. Heme O + H2O + 2 Acceptor <=> Heme A + 2 Reduced acceptor (R07412, EC 1.17.99.9). Catalysed by heme a synthase: WT74_15035.
Heme => Biliverdin-IX-delta + Fe2+. Heme + 3 Reduced acceptor + 3 Oxygen <=> Biliverdin-IX-delta + CO + Fe2+ + 3 Acceptor + 3 H2O (R11816, EC 1.14.99.58). Catalysed by heme oxygenase (biliverdin-IX-beta and delta-forming): WT74_01320.
Heme => Biliverdin-IX-beta + Fe2+. Heme + 3 Reduced acceptor + 3 Oxygen <=> Biliverdin-IX-beta + CO + Fe2+ + 3 Acceptor + 3 H2O (R11817, EC 1.14.99.58). Catalysed by heme oxygenase (biliverdin-IX-beta and delta-forming): WT74_01320.
Cob(I)alamin => Cobamide coenzyme. ATP + Cob(I)alamin <=> Triphosphate + Cobamide coenzyme (R01492, EC 2.5.1.17). Catalysed by cob(I)alamin adenosyltransferase: WT74_03585; cob(I)alamin adenosyltransferase: WT74_08525.
Cobinamide => Adenosyl cobinamide. ATP + Cobinamide <=> Triphosphate + Adenosyl cobinamide (R07268, EC 2.5.1.17). Catalysed by cob(I)alamin adenosyltransferase: WT74_03585; cob(I)alamin adenosyltransferase: WT74_08525.

The pathway described above: Porphyrin metabolism - Burkholderia stagnalis
KEGG pathway bstg00860
Class: Metabolism > Metabolism of cofactors and vitamins

Porphyrins are a group of chemical compounds with the backbone ring structure consisting of four linked pyrrole units. Metal complexes of porphyrins, as well as those of corrinoids with the one-carbon shorter ring structure, play important biological roles. They include iron-containing heme, magnesium-containing chlorophyll, nickel-containing coenzyme F430 and cobalt-containing cobamide (such as vitamin B12 coenzyme) as shown in this map.

Modules complete in this genome:
Heme biosynthesis, plants and bacteria, glutamate => heme (M00121)
Cobalamin biosynthesis, cobyrinate a,c-diamide => cobalamin (M00122)
